A KEGG organism pathway
Organism: Taylorella equigenitalis 14/56 (Prokaryotes > Bacteria > Betaproteobacteria > Taylorella)
Genes are placed on KEGG's reference pathway by orthology. The organism may not use every step.

Reaction sequence 1:
(1) L-Serine <=> O-Acetyl-L-serine. L-Serine + Acetyl-CoA <=> O-Acetyl-L-serine + CoA (R00586, EC 2.3.1.30). Catalysed by serine O-acetyltransferase: KUK_1457.
(2) O-Acetyl-L-serine + Hydrogen sulfide => L-Cysteine. O-Acetyl-L-serine + Hydrogen sulfide <=> L-Cysteine + Acetate (R00897, EC 2.5.1.47). Catalysed by cysteine synthase: KUK_0536.

Reaction sequence 2 (genes listed for only part of it):
(1) L-Aspartate => 4-Phospho-L-aspartate. ATP + L-Aspartate <=> ADP + 4-Phospho-L-aspartate (R00480, EC 2.7.2.4). Catalysed by aspartate kinase: ask (KUK_0477).
(2) 4-Phospho-L-aspartate => L-Aspartate 4-semialdehyde. L-Aspartate 4-semialdehyde + Orthophosphate + NADP+ <=> 4-Phospho-L-aspartate + NADPH + H+ (R02291, EC 1.2.1.11). Catalysed by aspartate-semialdehyde dehydrogenase: asd (KUK_0418).
(3) L-Aspartate 4-semialdehyde <=> L-Homoserine. L-Homoserine + NAD+ <=> L-Aspartate 4-semialdehyde + NADH + H+ (R01773, EC 1.1.1.3). Catalysed by homoserine dehydrogenase: KUK_1005. Alternatively: L-Homoserine + NADP+ <=> L-Aspartate 4-semialdehyde + NADPH + H+ (R01775, EC 1.1.1.3). Catalysed by homoserine dehydrogenase: KUK_1005.
(4) L-Homoserine <=> O-Succinyl-L-homoserine. Succinyl-CoA + L-Homoserine <=> CoA + O-Succinyl-L-homoserine (R01777, EC 2.3.1.46). Catalysed by homoserine O-acetyltransferase/O-succinyltransferase: metX (KUK_1433).
(5) O-Succinyl-L-homoserine => L-Cystathionine. Reaction R03260. No gene is listed for this step.
(6) From the product of step 3: L-Homoserine => O-Phospho-L-homoserine. Reaction R01771. No gene is listed for this step.
(7) O-Phospho-L-homoserine => L-Cystathionine. Reaction R13363. No gene is listed for this step.
(8) L-Cystathionine => L-Homocysteine. Reaction R01286. No gene is listed for this step.
(9) L-Homocysteine => L-Methionine. 5-Methyltetrahydropteroyltri-L-glutamate + L-Homocysteine <=> Tetrahydropteroyltri-L-glutamate + L-Methionine (R04405, EC 2.1.1.14). Catalysed by 5-methyltetrahydropteroyltriglutamate--homocysteine methyltransferase: KUK_0941.

Reaction sequence 3 (genes listed for only part of it):
(1) L-Methionine => S-Adenosyl-L-methionine. Orthophosphate + Diphosphate + S-Adenosyl-L-methionine <=> ATP + L-Methionine + H2O (R00177, EC 2.5.1.6). Catalysed by S-adenosylmethionine synthetase: metK (KUK_1427).
(2) S-Adenosyl-L-methionine => S-Adenosyl-L-homocysteine. S-Adenosyl-L-methionine + DNA cytosine <=> S-Adenosyl-L-homocysteine + 5-Methylcytosine in DNA (R04858, EC 2.1.1.37). Catalysed by DNA (cytosine-5)-methyltransferase 1: hhaIM (KUK_1280), hhaIM (KUK_1282), KUK_0907.
(3) S-Adenosyl-L-homocysteine => L-Homocysteine. S-Adenosyl-L-homocysteine + H2O <=> Adenosine + L-Homocysteine (R00192, EC 3.13.2.1). Catalysed by adenosylhomocysteinase: ahcY (KUK_1426).
(4) L-Serine + L-Homocysteine => L-Cystathionine. Reaction R01290. No gene is listed for this step.

Further reactions:
- S-Adenosylmethioninamine => 5'-Methylthioadenosine. S-Adenosylmethioninamine + Putrescine <=> 5'-Methylthioadenosine + Spermidine (R01920, EC 2.5.1.16). Catalysed by spermidine synthase: KUK_0668.
- 4-Methylthio-2-oxobutanoic acid => L-Methionine. 4-Methylthio-2-oxobutanoic acid + L-Glutamate <=> L-Methionine + 2-Oxoglutarate (R07396, EC 2.6.1.57). Catalysed by aromatic-amino-acid transaminase: tyrB (KUK_0695).
- Methanethiol => L-Methionine. O-Acetyl-L-homoserine + Methanethiol <=> L-Methionine + Acetate (R00651, EC 2.5.1.49). Catalysed by O-acetylhomoserine (thiol)-lyase: KUK_0590.
- L-Homoserine => O-Acetyl-L-homoserine. Acetyl-CoA + L-Homoserine <=> CoA + O-Acetyl-L-homoserine (R01776, EC 2.3.1.31). Catalysed by homoserine O-acetyltransferase/O-succinyltransferase: metX.
- O-Acetyl-L-homoserine => L-Homocysteine. O-Acetyl-L-homoserine + Hydrogen sulfide <=> L-Homocysteine + Acetate (R01287, EC 2.5.1.49). Catalysed by O-acetylhomoserine (thiol)-lyase: KUK_0590.
- O-Acetyl-L-homoserine => L-Homocysteine. O-Acetyl-L-homoserine + Thiosulfate + Thioredoxin + H+ <=> L-Homocysteine + Sulfite + Thioredoxin disulfide + Acetate (R02026). Catalysed by O-acetylhomoserine (thiol)-lyase: KUK_0590.
- Mercaptopyruvate => Pyruvate. Mercaptopyruvate + Thioredoxin <=> Hydrogen sulfide + Pyruvate + Thioredoxin disulfide (R03105, EC 2.8.1.2). Catalysed by thiosulfate/3-mercaptopyruvate sulfurtransferase: KUK_0221.
- L-Cysteine <=> D-Cysteine (R00903, EC 5.1.1.10). Catalysed by amino-acid racemase: KUK_1286.
- O-Phospho-L-serine <=> 3-Phosphonooxypyruvate. O-Phospho-L-serine + 2-Oxoglutarate <=> 3-Phosphonooxypyruvate + L-Glutamate (R04173, EC 2.6.1.52). Catalysed by phosphoserine aminotransferase: serC (KUK_0427).
- 3-Phosphonooxypyruvate <=> 3-Phospho-D-glycerate. 3-Phospho-D-glycerate + NAD+ <=> 3-Phosphonooxypyruvate + NADH + H+ (R01513, EC 1.1.1.95). Catalysed by D-3-phosphoglycerate dehydrogenase / 2-oxoglutarate reductase: serA (KUK_0916).
- O-Phospho-L-serine => L-Cysteine. O-Phospho-L-serine + Hydrogen sulfide <=> L-Cysteine + Orthophosphate (R07274, EC 2.5.1.47). Catalysed by cysteine synthase: KUK_0536.
- (2R)-3-Sulfolactate <=> 3-Sulfopyruvate. (2R)-3-Sulfolactate + NAD+ <=> 3-Sulfopyruvate + NADH + H+ (R07136, EC 1.1.1.37). Catalysed by malate dehydrogenase: KUK_1306.

This pathway is Cysteine and methionine metabolism - Taylorella equigenitalis 14/56.
KEGG pathway teg00270
Class: Metabolism > Amino acid metabolism

Modules complete in this genome:
- Cysteine biosynthesis, serine => cysteine (M00021)
